Organism: Drosophila guanche. Proteins placed by automatic annotation (unreviewed entries).

Member: tRNA carboxymethyluridine synthase (EC 2.3.1.311). Genes: DGUA_6G012793 (A0A3B0JBY2)
  uridine(34) in tRNA + acetyl-CoA + S-adenosyl-L-methionine + H2O = 5-(carboxymethyl)uridine(34) in tRNA + 5'-deoxyadenosine + L-methionine + CoA + 2 H(+) [RHEA:61020]
Other members. Genes: DGUA_6G002071 (A0A3B0J0Y4), DGUA_6G001725 (A0A3B0JSP6), Uba4 (DGUA_6G004493, A0A3B0JXX0), DGUA_6G015664 (A0A3B0K0P3), Urm1 (DGUA_6G007874, A0A3B0K1F3), DGUA_6G010071 (A0A3B0K2U0), DGUA_6G016356 (A0A3B0K727), DGUA_6G013999 (A0A3B0KEZ6), DGUA_6G003921 (A0A3B0KNR0)

Pathway: 5-methoxycarbonylmethyl-2-thiouridine-tRNA biosynthesis (trna modification) in Drosophila guanche.
